Arginine and proline metabolism in Gloeomargarita lithophora Alchichica D10
Subsystem of EMBL GEMs Gloeomargarita lithophora Alchichica D10, a genome-scale metabolic model of Gloeomargarita lithophora Alchichica D10. It holds 28 reactions and 19 genes.
The model file names no subsystems; reactions are grouped by the subsystem or pathway that their identifiers have in BiGG, VMH, KEGG or MetaCyc, so a group may be only a fragment of its pathway.

- 4-Aminobutanoate + 2-Oxoglutarate => L-Glutamate + Succinic semialdehyde in the cytosol. 4-aminobutyrate transaminase (EC 2.6.1.19), encoded by WP_071455295.1 or WP_071455744.1.
- Acetyl-CoA + L-Glutamate => N-Acetyl-L-glutamate + Coenzyme A + H+ in the cytosol. N-acetylglutamate synthase (EC 2.3.1.1), encoded by WP_071455067.1.
- N-Acetyl-L-glutamate + ATP => N-Acetyl-L-glutamyl 5-phosphate + ADP in the cytosol. Acetylglutamate kinase (EC 2.7.2.8), encoded by WP_071454081.1.
- N-Acetyl-L-glutamate 5-semialdehyde + Nicotinamide adenine dinucleotide phosphate + Phosphate <=> N-Acetyl-L-glutamyl 5-phosphate + H+ + Nicotinamide adenine dinucleotide phosphate - reduced in the cytosol. N-acetyl-g-glutamyl-phosphate reductase (EC 1.2.1.38), encoded by WP_071454664.1.
- N2-Acetyl-L-ornithine + 2-Oxoglutarate <=> N-Acetyl-L-glutamate 5-semialdehyde + L-Glutamate in the cytosol. Acetylornithine transaminase (EC 2.6.1.11), encoded by WP_071455295.1.
- N-Acetyl-L-glutamate 5-semialdehyde + H2O => Acetate + L-Glutamate 5-semialdehyde in the cytosol. N-acetylornithine deacetylase, no gene assigned.
- L-Glutamate 5-semialdehyde => 1-Pyrroline-5-carboxylate + H+ + H2O in the cytosol. L-glutamate 5-semialdehyde dehydratase (spontaneous), spontaneous (no gene).
- 1-Pyrroline-5-carboxylate + 2 H2O + Nicotinamide adenine dinucleotide => L-Glutamate + H+ + Nicotinamide adenine dinucleotide - reduced in the cytosol. 1-pyrroline-5-carboxylate dehydrogenase (EC 1.5.1.12), encoded by WP_071453541.1.
- ATP + L-Glutamate => ADP + L-Glutamate 5-phosphate in the cytosol. Glutamate 5-kinase (EC 2.7.2.11), encoded by WP_071455763.1.
- L-Glutamate 5-phosphate + H+ + Nicotinamide adenine dinucleotide phosphate - reduced => L-Glutamate 5-semialdehyde + Nicotinamide adenine dinucleotide phosphate + Phosphate in the cytosol. Glutamate-5-semialdehyde dehydrogenase (EC 1.2.1.41), encoded by WP_071455125.1.
- 1-Pyrroline-5-carboxylate + 2 H+ + Nicotinamide adenine dinucleotide phosphate - reduced => Nicotinamide adenine dinucleotide phosphate + L-Proline in the cytosol. Pyrroline-5-carboxylate reductase (EC 1.5.1.2), encoded by WP_071453990.1.
- Flavin adenine dinucleotide oxidized + L-Proline => 1-Pyrroline-5-carboxylate + Flavin adenine dinucleotide reduced + H+ in the cytosol. Proline dehydrogenase (EC 1.5.99.8), encoded by WP_071453541.1.
- 1-Pyrroline-5-carboxylate + 2 H+ + Nicotinamide adenine dinucleotide - reduced => Nicotinamide adenine dinucleotide + L-Proline in the cytosol. Pyrroline-5-carboxylate reductase(nadh) (EC 1.5.99.8), encoded by WP_071453990.1.
- H+ + Nicotinamide adenine dinucleotide - reduced + Succinic semialdehyde <=> Gamma-hydroxybutyrate + Nicotinamide adenine dinucleotide in the cytosol. Gamma-hydroxybutyrate dehydrogenase (NADH) (EC 1.1.1.61), no gene assigned.
- H2O + Nicotinamide adenine dinucleotide + Succinic semialdehyde => 2 H+ + Nicotinamide adenine dinucleotide - reduced + Succinate in the cytosol. Succinate-semialdehyde dehydrogenase (NAD) (EC 1.2.1.24), encoded by WP_071453792.1.
- H2O + Nicotinamide adenine dinucleotide phosphate + Succinic semialdehyde => 2 H+ + Nicotinamide adenine dinucleotide phosphate - reduced + Succinate in the cytosol. Succinate-semialdehyde dehydrogenase (NADP) (EC 1.2.1.79), encoded by WP_071453649.1.
- S-Adenosyl-L-methionine + H+ => S-Adenosylmethioninamine + CO2 in the cytosol. Adenosylmethionine decarboxylase (EC 4.1.1.50), no gene assigned.
- S-Adenosylmethioninamine + Putrescine => 5-Methylthioadenosine + H+ + Spermidine in the cytosol. Spermidine synthase (EC 2.5.1.16), no gene assigned.
- 5-Methylthioadenosine + Phosphate => Adenine + 5-Methylthio-5-deoxy-D-ribose 1-phosphate in the cytosol. 5  methylthioadenosine phosphorylase (EC 2.4.2.28), encoded by WP_071453260.1.
- 5-Methylthio-5-deoxy-D-ribose 1-phosphate <=> 5-Methylthio-5-deoxy-D-ribulose 1-phosphate in the cytosol. 5-methylthioribose-1-phosphate isomerase (EC 5.3.1.23), encoded by WP_071455291.1.
- 5-Methylthio-5-deoxy-D-ribulose 1-phosphate => H2O + 2,3-diketo-5-methylthio-1-phosphopentane in the cytosol. 5-Methylthio-5-deoxy-D-ribulose 1-phosphate dehydratase (EC 4.2.1.109), no gene assigned.
- H2O + O2 + 2,3-diketo-5-methylthio-1-phosphopentane => Formate + 2 H+ + Phosphate + 2-keto-4-methylthiobutyrate in the cytosol. 2,3-diketo-5-methylthio-1-phosphopentane degradation reaction, no gene assigned.
- 2 ATP + L-Glutamine + H2O + Bicarbonate => 2 ADP + Carbamoyl phosphate + L-Glutamate + 2 H+ + Phosphate in the cytosol. Carbamoyl-phosphate synthase (glutamine-hydrolysing) (EC 6.3.5.5), encoded by WP_071453157.1 and WP_071455574.1.
- Carbamoyl phosphate + Ornithine <=> L-Citrulline + H+ + Phosphate in the cytosol. Ornithine carbamoyltransferase (EC 2.1.3.3), encoded by WP_071453822.1.
- L-Aspartate + ATP + L-Citrulline => AMP + N(omega)-(L-Arginino)succinate + H+ + Diphosphate in the cytosol. Argininosuccinate synthase (EC 6.3.4.5), encoded by WP_071453810.1.
- N(omega)-(L-Arginino)succinate <=> L-Arginine + Fumarate in the cytosol. Argininosuccinate lyase (EC 4.3.2.1), encoded by WP_071455216.1.
- L-Arginine + H+ => Agmatine + CO2 in the cytosol. Arginine decarboxylase (EC 4.1.1.19), encoded by WP_071455065.1.
- 2-Oxoglutarate + Putrescine => 4-Aminobutanal + L-Glutamate in the cytosol. Putrescine Transaminase (EC 2.6.1.82), no gene assigned.

Genes: WP_071455295.1, WP_071455744.1, WP_071454081.1, WP_071455067.1, WP_071454664.1, WP_071455065.1, WP_071455216.1, WP_071453810.1, WP_071453157.1, WP_071455574.1, WP_071455125.1, WP_071455763.1, WP_071453260.1, WP_071455291.1, WP_071453822.1, WP_071453541.1, WP_071453990.1, WP_071453792.1, WP_071453649.1